# Retinol metabolism - Diabrotica virgifera virgifera (western corn rootworm)
KEGG pathway dvv00830
Organism: Diabrotica virgifera virgifera (western corn rootworm) (Eukaryotes > Animals > Insects > Coleoptera)
Genes are placed on KEGG's reference pathway by orthology. The organism may not use every step.
Class: Metabolism > Metabolism of cofactors and vitamins

## Reactions
- Retinoate => all-trans-Retinoyl-beta-glucuronide. Retinoate + UDP-glucuronate <=> all-trans-Retinoyl-beta-glucuronide + UDP (R02902, EC 2.4.1.17). Catalysed by glucuronosyltransferase: 114324735, 114324746, 114325147, 114325170, 114327698, 114329000, 114329002, 114330253, 114330254, 114330489, 114335966, 126878793, 126878794, 126879718, 126891709.
- 11-cis-Retinol => 11-cis-Retinyl palmitate. Palmitoyl-CoA + 11-cis-Retinol <=> CoA + 11-cis-Retinyl palmitate (R08381, EC 2.3.1.76). Catalysed by diacylglycerol O-acyltransferase 1: mdy (126881363).
- 9-cis-Retinol <=> 9-cis-Retinal. 9-cis-Retinol + NADP+ <=> 9-cis-Retinal + NADPH + H+ (R08383, EC 1.1.1.-). Catalysed by dehydrogenase/reductase SDR family member 4: 114349468, 126889491; retinol dehydrogenase 12: 114328973, 114328980, 114335900, 114342085, 126881915, 126886616, 126887328, 126887329, 126887362, 126889909.
- Retinol <=> Retinal. Retinol + NAD+ <=> Retinal + NADH + H+ (R02124, EC 1.1.1.1, 1.1.1.105). Catalysed by S-(hydroxymethyl)glutathione dehydrogenase / alcohol dehydrogenase: Fdh (114328939); all-trans-retinol dehydrogenase (NAD+): 126881248, 126886618.
- Retinol => Retinyl ester. Acyl-CoA + Retinol <=> CoA + Retinyl ester (R02366, EC 2.3.1.76). Catalysed by diacylglycerol O-acyltransferase 1: mdy.
- Retinol <=> Retinyl palmitate. Palmitoyl-CoA + Retinol <=> CoA + Retinyl palmitate (R02367, EC 2.3.1.76). Catalysed by diacylglycerol O-acyltransferase 1: mdy.
- Retinol <=> Retinal. Retinol + NADP+ <=> Retinal + NADPH + H+ (R08379, EC 1.1.1.300). Catalysed by dehydrogenase/reductase SDR family member 4: 114349468, 126889491; retinol dehydrogenase 12: 114328973, 114328980, 114335900, 114342085, 126881915, 126886616, 126887328, 126887329, 126887362, 126889909.

## Other genes on the map
- 126890687: retinol dehydrogenase 13-like
- 126891003: retinol dehydrogenase 12-like
